Arginine and proline metabolism in Bifidobacterium cuniculi LMG 10738
Subsystem of EMBL GEMs Bifidobacterium cuniculi LMG 10738, a genome-scale metabolic model of Bifidobacterium cuniculi LMG 10738. It holds 18 reactions and 14 genes.
The model file names no subsystems; reactions are grouped by the subsystem or pathway that their identifiers have in BiGG, VMH, KEGG or MetaCyc, so a group may be only a fragment of its pathway.

1. Acetylornithine deacetylase, EC 3.5.1.16
   N2-Acetyl-L-ornithine + H2O -> Acetate + Ornithine  (cytosol)

2. Ornithine carbamoyltransferase, EC 2.1.3.3
   Carbamoyl phosphate + Ornithine <-> L-Citrulline + H+ + Phosphate  (cytosol)
   Genes: WP_033516231.1

3. Argininosuccinate synthase, EC 6.3.4.5
   L-Aspartate + ATP + L-Citrulline -> AMP + N(omega)-(L-Arginino)succinate + H+ + Diphosphate  (cytosol)
   Genes: WP_033516233.1

4. Argininosuccinate lyase, EC 4.3.2.1
   N(omega)-(L-Arginino)succinate <-> L-Arginine + Fumarate  (cytosol)
   Genes: WP_033516234.1

5. Ornithine transaminase, EC 2.6.1.13
   2-Oxoglutarate + Ornithine -> L-Glutamate + L-Glutamate 5-semialdehyde  (cytosol)
   Genes: WP_033516230.1 or WP_081895525.1

6. L-glutamate 5-semialdehyde dehydratase (spontaneous)
   L-Glutamate 5-semialdehyde -> 1-Pyrroline-5-carboxylate + H+ + H2O  (cytosol)
   Genes: none (spontaneous)

7. Pyrroline-5-carboxylate reductase, EC 1.5.1.2
   1-Pyrroline-5-carboxylate + 2 H+ + Nicotinamide adenine dinucleotide phosphate - reduced -> Nicotinamide adenine dinucleotide phosphate + L-Proline  (cytosol)
   Genes: WP_033515051.1

8. N-acetylglutamate synthase, EC 2.3.1.1
   Acetyl-CoA + L-Glutamate -> N-Acetyl-L-glutamate + Coenzyme A + H+  (cytosol)
   Genes: WP_033516228.1

9. Acetylglutamate kinase, EC 2.7.2.8
   N-Acetyl-L-glutamate + ATP -> N-Acetyl-L-glutamyl 5-phosphate + ADP  (cytosol)
   Genes: WP_033516229.1

10. N-acetyl-g-glutamyl-phosphate reductase, EC 1.2.1.38
   N-Acetyl-L-glutamate 5-semialdehyde + Nicotinamide adenine dinucleotide phosphate + Phosphate <-> N-Acetyl-L-glutamyl 5-phosphate + H+ + Nicotinamide adenine dinucleotide phosphate - reduced  (cytosol)
   Genes: WP_033516227.1

11. Acetylornithine transaminase, EC 2.6.1.11
   N2-Acetyl-L-ornithine + 2-Oxoglutarate <-> N-Acetyl-L-glutamate 5-semialdehyde + L-Glutamate  (cytosol)
   Genes: WP_033516230.1

12. Glutamate 5-kinase, EC 2.7.2.11
   ATP + L-Glutamate -> ADP + L-Glutamate 5-phosphate  (cytosol)
   Genes: WP_033517172.1

13. Glutamate-5-semialdehyde dehydrogenase, EC 1.2.1.41
   L-Glutamate 5-phosphate + H+ + Nicotinamide adenine dinucleotide phosphate - reduced -> L-Glutamate 5-semialdehyde + Nicotinamide adenine dinucleotide phosphate + Phosphate  (cytosol)
   Genes: WP_033516627.1

14. Glutamate 5 semialdehyde dehydrogenase, EC 1.2.1.41
   L-Glutamate 5-phosphate + H+ + Nicotinamide adenine dinucleotide - reduced -> L-Glutamate 5-semialdehyde + Nicotinamide adenine dinucleotide + Phosphate  (cytosol)
   Genes: WP_033516627.1

15. Carbamoyl-phosphate synthase (glutamine-hydrolysing), EC 6.3.5.5
   2 ATP + L-Glutamine + H2O + Bicarbonate -> 2 ADP + Carbamoyl phosphate + L-Glutamate + 2 H+ + Phosphate  (cytosol)
   Genes: WP_033515849.1 or WP_033515851.1

16. Putrescine Transaminase, EC 2.6.1.82
   2-Oxoglutarate + Putrescine -> 4-Aminobutanal + L-Glutamate  (cytosol)
   Genes: WP_081895525.1

17. Aminobutyraldehyde dehydrogenase, EC 1.2.1.3
   4-Aminobutanal + H2O + Nicotinamide adenine dinucleotide -> 4-Aminobutanoate + 2 H+ + Nicotinamide adenine dinucleotide - reduced  (cytosol)
   Genes: WP_081895608.1

18. 4-aminobutyrate transaminase, EC 2.6.1.19
   4-Aminobutanoate + 2-Oxoglutarate -> L-Glutamate + Succinic semialdehyde  (cytosol)
   Genes: WP_033516230.1